# Predicted complex MSMB-RETNLB-WNT11
Organism: Homo sapiens
Complex Portal accession: CPX-20090

Components:
WNT11 (Protein Wnt-11, UniProt O96014)
MSMB (Beta-microseminoprotein, UniProt P08118)
RETNLB (Resistin-like beta, UniProt Q9BQ08)

hu.MAP: huMAP3_11606.1
Evidence: machine learning method evidence used in automatic assertion (ECO:0008004)